Target: Mrps22
Organism: Rattus norvegicus (translated from human by orthology)
Identifier: Q0D2L2

Regulation collected from pathway and interaction resources:
- Binding partners, no direction known: Nfkbil1 [InnateDB, SPIKE; PMID 17353931, 17145710]